Galactose metabolism in uncultured Gardnerella sp.
Subsystem of 293424.21 (emmamglass/bacterialvaginosis_interactions), a genome-scale metabolic model of uncultured Gardnerella sp.. It holds 16 reactions and 11 genes.
The model file names no subsystems; reactions are grouped by the subsystem or pathway that their identifiers have in BiGG, VMH, KEGG or MetaCyc, so a group may be only a fragment of its pathway.
Identifiers like lru:HMPREF0538_21547 are KEGG genes, often of other species, which seem to stand in for this genome's matching genes.

1. 4-epimerase, EC 5.1.3.2
   UDP-glucose <=> UDP-galactose  (cytosol)
   Genes: lru:HMPREF0538_21547 or pfu:PF0402

2. UDP-D-galactopyranose furanomutase, EC 5.4.99.9
   UDP-galactose <=> UDP-D-galacto-1,4-furanose  (cytosol)
   Genes: lru:HMPREF0538_20380

3. UDPglucose:alpha-D-galactose-1-phosphate uridylyltransferase, EC 2.7.7.12
   UDP-glucose + D-Galactose 1-phosphate <=> UDP-galactose + Glucose-1-phosphate  (cytosol)
   Genes: lor:AYI71_02805

4. Lactose galactohydrolase, EC 3.2.1.108
   beta-Lactose + H2O <=> beta D-Galactose + ALPHA-D-GLUCOSE  (cytosol)
   Genes: lrt:LRI_1651 or lru:HMPREF0538_21494

5. Sucrose Alpha-Glucohydrolase, EC 3.2.1.10, 3.2.1.20, 3.2.1.26
   H2O + Sucrose <=> D-Fructose + ALPHA-D-GLUCOSE  (cytosol)
   Genes: ane:AN27039_2097

6. Melibiose Galactohydrolase, EC 3.2.1.22
   Melibiose + H2O <=> alpha-D-Galactose + ALPHA-D-GLUCOSE  (cytosol)
   Genes: lor:AYI71_00880

7. R06070, EC 3.2.1.-, 3.2.1.22
   Melitose + H2O <=> Sucrose + alpha-D-Galactose  (cytosol)
   Genes: lor:AYI71_00880

8. R03634, EC 3.2.1.22
   Stachyose + H2O <=> Melitose + alpha-D-Galactose  (cytosol)
   Genes: lor:AYI71_00880

9. Protein-N(pai)-phosphohistidine:sugar N(pai)-phosphotransferase, EC 2.7.1.69
   Protein N-pros-phosphohistidine + beta-Lactose <=> Lactose-6-phosphate + Protein histidine  (cytosol)
   Genes: lrl:LC705_00312

10. Protein-N(pai)-phosphohistidine:sugar N(pai)-phosphotransferase, EC 2.7.1.69
   Dulcose + Protein N-pros-phosphohistidine <=> Galactitol 1-phosphate + Protein histidine  (cytosol)
   Genes: ljf:FI9785_1756

11. Manninotriose Galactohydrolase, EC 3.2.1.22
   Manninotriose + H2O <=> Galactose + Melibiose  (cytosol)
   Genes: lor:AYI71_00880

12. ATP:D-galactose 1-phosphotransferase, EC 2.7.1.6
   ATP + Galactose <=> D-Galactose 1-phosphate + ADP + H+  (cytosol)
   Genes: lrr:N134_09415

13. Galactosylglycerol Galactohydrolase, EC 3.2.1.22
   Galactosylglycerol + H2O <=> Glycerol + Galactose  (cytosol)
   Genes: lor:AYI71_00880

14. Melibiitol Galactohydrolase, EC 3.2.1.22
   Melibiitol + H2O <=> Sorbitol + Galactose  (cytosol)
   Genes: lor:AYI71_00880

15. Epimelibiose Galactohydrolase, EC 3.2.1.22
   Epimelibiose + H2O <=> D-Mannose + Galactose  (cytosol)
   Genes: lor:AYI71_00880

16. 3-O-Alpha-D-Galactosyl-1D-Myo-Inositol Galactohydrolase, EC 3.2.1.22
   Galactinol + H2O <=> L-Inositol + Galactose  (cytosol)
   Genes: lor:AYI71_00880

Genes: lru:HMPREF0538_21547, pfu:PF0402, lrt:LRI_1651, lru:HMPREF0538_21494, lrr:N134_09415, lrl:LC705_00312, lru:HMPREF0538_20380, lor:AYI71_02805, ljf:FI9785_1756, ane:AN27039_2097, lor:AYI71_00880